Lipopolysaccharide biosynthesis - Flavobacterium oryzicola
KEGG pathway foy00540
Organism: Flavobacterium oryzicola (Prokaryotes > Bacteria > Bacteroidota > Flavobacterium)
Projected from a reference pathway through KEGG orthologs, so not all of it need apply to this organism.
Only part of this genome's gene assignments is listed here.
Class: Metabolism > Glycan biosynthesis and metabolism

Lipopolysaccharide (LPS) is the major component of the outer membrane of Gram-negative bacteria consisting of three domains: a hydrophobic anchor called lipid A, a non-repeating core oligosaccharide (OS) and a repetitive glycan polymer called O-antigen or O-polysaccharide (O-PS). The enzymes for the biosynthesis of lipid A are well conserved among Gram-negative bacterial species. The core OS connecting lipid A with O-antigen is divided into inner and outer parts. Five core types, K-12 and R1-R4, are identified in Escherichia coli, with the common inner part composed of Kdo (ketodeoxyoctulosonic acid) and Hep (heptose) residues and the outer part made of various sugar residues. O-antigen is the most variable part used for serotyping of pathogenic Escherichia coli, where about 170 types are known. All three domains are involved in toxicity, pathogenicity, antimicrobial resistance and other activities.

Reactions
UDP-N-acetyl-alpha-D-glucosamine => UDP-3-O-(3-hydroxytetradecanoyl)-N-acetylglucosamine. (3R)-3-Hydroxytetradecanoyl-[acyl-carrier protein] + UDP-N-acetyl-alpha-D-glucosamine <=> Acyl-carrier protein + UDP-3-O-(3-hydroxytetradecanoyl)-N-acetylglucosamine (R04567, EC 2.3.1.129). Catalysed by UDP-N-acetylglucosamine acyltransferase: lpxA (PQ463_05435).
UDP-2,3-bis(3-hydroxytetradecanoyl)glucosamine + Lipid X => Lipid A disaccharide. UDP-2,3-bis(3-hydroxytetradecanoyl)glucosamine + Lipid X <=> UDP + Lipid A disaccharide (R04606, EC 2.4.1.182). Catalysed by lipid-A-disaccharide synthase: lpxB (PQ463_20055).
Lipid A disaccharide => 2,3,2'3'-Tetrakis(3-hydroxytetradecanoyl)-D-glucosaminyl-1,6-beta-D-glucosamine 1,4'-bisphosphate. ATP + Lipid A disaccharide <=> ADP + 2,3,2'3'-Tetrakis(3-hydroxytetradecanoyl)-D-glucosaminyl-1,6-beta-D-glucosamine 1,4'-bisphosphate (R04657, EC 2.7.1.130). Catalysed by tetraacyldisaccharide 4'-kinase: lpxK (PQ463_14290).
